RNA processing > RNA modification > thiolation > CTU1-URM1 pathway > CTU1-CTU2 tRNA thiouridylase complex > component CTU1
Triticum aestivum, MapMan bin assignment (PLAZA 5.0)

Identifier: 16.5.5.1.4.1
Parent bin: RNA processing > RNA modification > thiolation > CTU1-URM1 pathway > CTU1-CTU2 tRNA thiouridylase complex

Genes assigned to this bin (3):
- LOC123103746 (cytoplasmic tRNA 2-thiolation protein 1)
- LOC123116180 (cytoplasmic tRNA 2-thiolation protein 1)
- LOC123124802 (cytoplasmic tRNA 2-thiolation protein 1)
